MapMan bin: Lipid metabolism > glycerolipid biosynthesis > triacylglycerol > acyl-CoA:diacylglycerol acyltransferase activities
Species: Oryza alta
Database: MapMan bin assignment (PLAZA 5.0)
Identifier: 5.2.3.1
Parent bin: Lipid metabolism > glycerolipid biosynthesis > triacylglycerol
Child terms with annotated genes: Lipid metabolism > glycerolipid biosynthesis > triacylglycerol > acyl-CoA:diacylglycerol acyltransferase activities > acyl-CoA:diacylglycerol acyltransferase (DGAT1) (4); Lipid metabolism > glycerolipid biosynthesis > triacylglycerol > acyl-CoA:diacylglycerol acyltransferase activities > acyl-CoA:diacylglycerol acyltransferase (DGAT2) (4); Lipid metabolism > glycerolipid biosynthesis > triacylglycerol > acyl-CoA:diacylglycerol acyltransferase activities > cytosolic acyl-CoA:diacylglycerol acyltransferase (DGAT3) (2)

Lipid metabolism > glycerolipid biosynthesis > triacylglycerol > acyl-CoA:diacylglycerol acyltransferase activities > acyl-CoA:diacylglycerol acyltransferase (DGAT1) (4):
- GWHGAZTO033162
- GWHGAZTO039337
- GWHGAZTO082193
- GWHGAZTO088059

Lipid metabolism > glycerolipid biosynthesis > triacylglycerol > acyl-CoA:diacylglycerol acyltransferase activities > acyl-CoA:diacylglycerol acyltransferase (DGAT2) (4):
GWHGAZTO020414, GWHGAZTO038345, GWHGAZTO072052, GWHGAZTO087108

Lipid metabolism > glycerolipid biosynthesis > triacylglycerol > acyl-CoA:diacylglycerol acyltransferase activities > cytosolic acyl-CoA:diacylglycerol acyltransferase (DGAT3) (2):
GWHGAZTO032646, GWHGAZTO081689
